Organism: Clostridium tepidiprofundi DSM 19306. Proteins placed by automatic annotation (unreviewed entries).

Other members. Genes: hacA (CLTEP_01640, A0A151B753)

Pathway: tricarboxylic acid cycle (carbohydrate metabolism) in Clostridium tepidiprofundi DSM 19306.
